bile acid 7beta-dehydroxylation in Candidatus Gallimonas intestinigallinarum
Subsystem of SRR22360831_bin.6 (ParkinsonLab/Chicken_microbiome), a genome-scale metabolic model of Candidatus Gallimonas intestinigallinarum. It holds 4 reactions and 1 gene.

1. 3alpha-Hydroxy-5beta-cholanate:NAD+ oxidoreductase, EC 1.1.1.52
   NAD + Lithocholate <-> H+ + NADH + 3-Oxo-5beta-cholanate  (cytosol)
   Genes: k141_50914_1513_41

2. 3,7,12-trioxo-5beta-cholanate dehydrogenase, EC 1.1.1.52
   NAD + Cholate <-> H+ + NADH + (5beta,7alpha,12alpha)-7,12-dihydroxy-3-oxocholan-24-oate  (cytosol)
   Genes: k141_50914_1513_41

3. 3alpha-hydroxycholanate dehydrogenase (NAD+) utilizing DCA, EC 1.1.1.52
   NAD + Deoxycholate <-> H+ + NADH + (5beta,12alpha)-12-hydroxy-3-oxocholan-24-oate  (cytosol)
   Genes: k141_50914_1513_41

4. 3-alpha hydroxysteroid dehydrogenase, NAD+ dependent, EC 1.1.1.52
   NAD [cytosol] + Cholate [extracellular space] <-> H+ [cytosol] + NADH [cytosol] + (5beta,7alpha,12alpha)-7,12-dihydroxy-3-oxocholan-24-oate [extracellular space]
   Genes: k141_50914_1513_41